One subsystem of KBase model GCF_000789255.1, a genome-scale metabolic model of Geoglobus acetivorans: 18 reactions.
The model file names no subsystems; reactions are grouped by the subsystem or pathway that their identifiers have in BiGG, VMH, KEGG or MetaCyc, so a group may be only a fragment of its pathway.

- Sedoheptulose7-phosphate -> D-Glycero-D-manno-heptose7-phosphate in the cytosol. D-glycero-beta-D-manno-heptose-7-phosphate aldose-ketose-isomerase (EC 5.3.1.28), no gene assigned.
- ATP + D-Glycero-D-manno-heptose7-phosphate -> ADP + H+ + D-Glycero-D-manno-heptose1-7-bisphosphate in the cytosol. ATP:D-glycero-beta-D-manno-heptose 7-phosphate 1-phosphotransferase (EC 2.7.1.167), no gene assigned.
- H2O + D-Glycero-D-manno-heptose1-7-bisphosphate -> Phosphate + D-Glycero-D-manno-heptose1-phosphate in the cytosol. D-glycero-beta-D-manno-heptose 1,7-bisphosphate 7-phosphohydrolase (EC 3.1.3.82), no gene assigned.
- ATP + D-Glycero-D-manno-heptose1-phosphate -> PPi + ADP-D-glycero-D-manno-heptose in the cytosol. ATP:D-glycero-beta-D-manno-heptose 1-phosphate adenylyltransferase (EC 2.7.7.70), no gene assigned.
- ADP-D-glycero-D-manno-heptose -> ADP-L-glycero-D-manno-heptose in the cytosol. ADP-D-glycero-D-manno-heptose 6-epimerase (EC 5.1.3.20), no gene assigned.
- UDP-N-acetylglucosamine + H+ + HMA -> UDP-3-O-(beta-hydroxymyristoyl)-N-acetylglucosamine + ACP in the cytosol. (R)-3-Hydroxytetradecanoly-[acyl-carrier-protein]:UDP-N-acetyl-glucosamine 3-O-(3-hydroxytetradecanoyl)transferase (EC 2.3.1.129), no gene assigned.
- H2O + UDP-3-O-(beta-hydroxymyristoyl)-N-acetylglucosamine -> Acetate + UDP-3-O-(beta-hydroxymyristoyl)-D-glucosamine in the cytosol. UDP-3-O-[(3R)-3-hydroxymyristoyl]-N-acetylglucosamine amidohydrolase (EC 3.5.1.108), no gene assigned.
- UDP-3-O-(beta-hydroxymyristoyl)-D-glucosamine + HMA -> UDP-2,3-bis(3-hydroxytetradecanoyl)glucosamine + ACP in the cytosol. (3R)-3-hydroxymyristoyl-[acyl-carrier protein]:UDP-3-O-[(3R)-3-hydroxymyristoyl]-alpha-D-glucosamine N-acetyltransferase (EC 2.3.1.191), no gene assigned.
- H2O + UDP-2,3-bis(3-hydroxytetradecanoyl)glucosamine -> 2 H+ + UMP + Lipid X in the cytosol. UDP-2,3-bis[(3R)-3-hydroxymyristoyl]-alpha-D-glucosamine 2,3-bis[(3R)-3-hydroxymyristoyl]-beta-D-glucosaminyl 1-phosphate phosphohydrolase (EC 3.6.1.54), no gene assigned.
- UDP-2,3-bis(3-hydroxytetradecanoyl)glucosamine + Lipid X -> UDP + Lipid A disaccharide in the cytosol. UDP-2,3-bis(3-hydroxytetradecanoyl)glucosamine:2,3-bis-(3-hydroxytetradecanoyl)-alpha-D-glucosaminyl-1-phosphate 2,3-bis(3-hydroxytetradecanoyl)-glucosaminyltransferase (EC 2.4.1.182), no gene assigned.
- ATP + Lipid A disaccharide -> ADP + H+ + Lipid IV(A) in the cytosol. ATP:2,3,2',3'-tetrakis(3-hydroxytetradecanoyl)-D-glucosaminyl-beta-D-1,6-glucosaminyl-alpha-phosphate 4-O'-phosphotransferase (EC 2.7.1.130), no gene assigned.
- CMP-KDO + Lipid IV(A) -> CMP + H+ + KDO-lipid IV(A) in the cytosol. CMP-3-deoxy-D-manno-oct-2-ulosonate:lipid IVA 3-deoxy-D-manno-oct-2-ulosonate transferase (EC 2.4.99.12), no gene assigned.
- CMP-KDO + KDO-lipid IV(A) -> CMP + H+ + kdo2-lipid iva in the cytosol. CMP-3-deoxy-D-manno-oct-2-ulosonate:(KDO)-lipid IVA 3-deoxy-D-manno-oct-2-ulosonate transferase (EC 2.4.99.13), no gene assigned.
- kdo2-lipid iva + Dodecanoyl-ACP -> Lauroyl-KDO2-lipid IV(A) + ACP in the cytosol. Endotoxin Synthesis (lauroyl transferase) (EC 2.3.1.-, 2.3.1.241), no gene assigned.
- Lauroyl-KDO2-lipid IV(A) + Myristoyl-ACP -> kdo2-lipid a + ACP in the cytosol. Endotoxin Synthesis (myristoyl transferase) (EC 2.3.1.-), no gene assigned.
- H2O + Phosphoenolpyruvate + D-Arabinose5-phosphate -> Phosphate + 3-Deoxy-D-manno-octulosonate8-phosphate in the cytosol. phosphoenolpyruvate:D-arabinose-5-phosphate C-(1-carboxyvinyl)transferase (phosphate-hydrolysing, 2-carboxy-2-oxoethyl-forming) (EC 2.5.1.55, 4.1.2.16), no gene assigned.
- H2O + 3-Deoxy-D-manno-octulosonate8-phosphate -> Phosphate + KDO in the cytosol. 3-Deoxy-D-manno-octulosonate-8-phosphate 8-phosphohydrolase (EC 3.1.3.45), no gene assigned.
- CTP + KDO -> PPi + H+ + CMP-KDO in the cytosol. CTP:3-deoxy-D-manno-octulosonate cytidylyltransferase (EC 2.7.7.38), no gene assigned.

Subsystem: Lipopolysaccharide biosynthesis